# tenoxicam pharmacodynamics pathway

Organism: Pan paniscus
Source: Rat Genome Database Pathway Ontology annotations
Evidence codes: ISO sequence orthology

The pathway of tenoxicam-target interaction and of the biochemical or physiological responses to drug. Tenoxicam is thought to inhibit cyclooxygenases and thus block prostaglandin synthesis. Genetic variations can cause differences in the response of the organism to the drug.

Genes annotated directly: ISO from SMPDB (27):
AKR1C3, ALOX12, ALOX12B, ALOX15, ALOX5, CBR1, CYP2B6, CYP2C8, CYP2E1, CYP2J2, CYP2U1, CYP4A11, CYP4F3, CYP4F8, EPHX2, GGT1, GPX1, LOC100971127, LTA4H, LTC4S, PRXL2B, PTGDS, PTGES, PTGIS, PTGS1,
PTGS2, TBXAS1

Identifier: PW:0001795
Parent terms: is a tenoxicam drug pathway
